Ubiquinone and other terpenoid-quinone biosynthesis in Yeguia hominis
Subsystem of 2763662.3 (emmamglass/ProbioticsAndWomensHealth), a genome-scale metabolic model of Yeguia hominis. It holds 8 reactions and 9 genes.
The model file names no subsystems; reactions are grouped by the subsystem or pathway that their identifiers have in BiGG, VMH, KEGG or MetaCyc, so a group may be only a fragment of its pathway.
Identifiers like mdv:C5Q96_00430 are KEGG genes, often of other species, which seem to stand in for this genome's matching genes.

1. Tyrosine Transaminase (rxn37937_c), EC 2.6.1.1, 2.6.1.5, 2.6.1.57
   2-Oxoglutarate + L-Tyrosine <=> p-hydroxyphenylpyruvate + L-Glutamate  (cytosol)
   Genes: mdv:C5Q96_00430 or capr:EQM14_08115

2. R08774 (rxn15783_c), EC 2.1.1.201
   2-Polyprenyl-6-methoxy-1,4-benzoquinone + S-Adenosyl-L-methionine <=> 2-Polyprenyl-3-methyl-6-methoxy-1,4-benzoquinone + S-Adenosyl-homocysteine + H+  (cytosol)
   Genes: spmi:K663_14325 or plh:VT85_06250 or hda:BB347_16440 or bhu:bhn_I0250

3. S-Adenosyl-L-Methione:Demethylmenaquinone Methyltransferase (rxn06831_c), EC 2.1.1.163
   2dmmq7 + S-Adenosyl-L-methionine <=> mql7 + S-Adenosyl-homocysteine + H+  (cytosol)
   Genes: spmi:K663_14325 or plh:VT85_06250 or hda:BB347_16440 or bhu:bhn_I0250

4. S-adenosyl-L-methione:demethylmenaquinol methyltransferase (rxn16584_c), EC 2.1.1.163
   Demethylmenaquinol + S-Adenosyl-L-methionine <=> Menaquinol + S-Adenosyl-homocysteine + H+  (cytosol)
   Genes: spmi:K663_14325 or plh:VT85_06250 or hda:BB347_16440 or bhu:bhn_I0250

5. Nadh:Menaquinone Oxidoreductase (rxn11156_c), EC 1.6.5.2
   NADH + H+ + mql7 <=> NAD + Menaquinol  (cytosol)
   Genes: samy:DB32_002652 or dat:HRM2_16600

6. rxn03397_c, EC 2.1.1.201
   2-Octaprenyl-6-methoxy-1,4-benzoquinone + S-Adenosyl-L-methionine => 2-Octaprenyl-3-methyl-6-methoxy-1,4-benzoquinone + S-Adenosyl-homocysteine + H+  (cytosol)
   Genes: spmi:K663_14325 or plh:VT85_06250 or hda:BB347_16440 or bhu:bhn_I0250

7. rxn04674 (rxn04674_c), EC 2.1.1.163
   Demethylphylloquinone + S-Adenosyl-L-methionine => Vitamin K1 + S-Adenosyl-homocysteine + H+  (cytosol)
   Genes: spmi:K663_14325 or plh:VT85_06250 or hda:BB347_16440 or bhu:bhn_I0250

8. R07501 (rxn23797_c), EC 2.1.1.-, 2.1.1.295
   2-Methyl-6-phytylquinol + S-Adenosyl-L-methionine => 2,3-Dimethyl-5-phytylquinol + S-Adenosyl-homocysteine + H+  (cytosol)
   Genes: mvz:myaer102_32120

Genes: mdv:C5Q96_00430, capr:EQM14_08115, spmi:K663_14325, plh:VT85_06250, hda:BB347_16440, bhu:bhn_I0250, mvz:myaer102_32120, samy:DB32_002652, dat:HRM2_16600